Organism: Abyssicoccus albus. Proteins placed by automatic annotation (unreviewed entries).

Member: acyl phosphate:glycerol-3-phosphate acyltransferase (EC 2.3.1.275). Genes: plsY (EDD62_0579, A0A3N5BJV8)
  an acyl phosphate + sn-glycerol 3-phosphate = a 1-acyl-sn-glycero-3-phosphate + phosphate [RHEA:34075]
Member: phosphate acyltransferase (EC 2.3.1.274). Genes: plsX (EDD62_0471, A0A1Q1G1W1)
  a fatty acyl-[ACP] + phosphate = an acyl phosphate + holo-[ACP] [RHEA:42292]

Pathway: phospholipid metabolism (lipid metabolism) in Abyssicoccus albus.
